# Carbohydrate metabolism > nucleotide sugar biosynthesis > GDP-L-fucose biosynthesis > de novo biosynthesis > GDP-D-mannose 4,6-dehydratase (MUR1)

Organism: Medicago truncatula
Source: MapMan bin assignment (PLAZA 5.0)

Genes assigned to this bin (2):
- Medtr5g021760
- Medtr5g021770

Identifier: 3.13.2.1.1
Parent bin: Carbohydrate metabolism > nucleotide sugar biosynthesis > GDP-L-fucose biosynthesis > de novo biosynthesis
